L-proline degradation into L-glutamate in Marinobacter halophilus

Class: Amino-acid degradation. Proteins placed by automatic annotation (unreviewed entries).

Sub-pathway: L-glutamate from L-proline
Step 2 of 2: L-glutamate gamma-semialdehyde dehydrogenase (EC 1.2.1.88); proline dehydrogenase (EC 1.5.5.2). Genes: C7H08_17290 (A0A2T1K9K5)
  L-glutamate 5-semialdehyde + NAD(+) + H2O = L-glutamate + NADH + 2 H(+) [RHEA:30235]
  L-proline + a quinone = (S)-1-pyrroline-5-carboxylate + a quinol + H(+) [RHEA:23784]
